Organism: Oryza alta
Source: MapMan bin assignment (PLAZA 5.0)

Genes assigned to this bin (2):
- GWHGAZTO079777
- GWHGAZTO030105

MapMan bin: Cell cycle organisation > DNA replication > maturation > ribonuclease H2 complex > subunit B
Identifier: 13.2.4.1.2
Parent bin: Cell cycle organisation > DNA replication > maturation > ribonuclease H2 complex
